Protein pupylation in Mycobacterium liflandii 128FXT

Class: Protein modification. Proteins placed by automatic annotation (unreviewed entries).

Other members. Genes: pafA1 (MULP_02722, L7VAT8)
